Pathway: Toluene degradation - Mycobacterium antarcticum
KEGG pathway myq00623
Organism: Mycobacterium antarcticum (Prokaryotes > Bacteria > Actinomycetota > Mycolicibacterium)
Derived from the reference map by orthology, which does not show that the pathway is active here.
Only part of this genome's gene assignments is listed here.
Class: Metabolism > Xenobiotics biodegradation and metabolism

Reactions:
- 3-Chloro-2-methyldienelactone => 3-Chloro-2-methylmaleylacetate. 3-Chloro-2-methyldienelactone + H2O <=> 3-Chloro-2-methylmaleylacetate (R09220, EC 3.1.1.45). Catalysed by carboxymethylenebutenolidase: TUM20985_25980.
- 2-Chloro-5-methyl-cis-dienelactone => 2-Chloro-5-methylmaleylacetate. 2-Chloro-5-methyl-cis-dienelactone + H2O <=> 2-Chloro-5-methylmaleylacetate (R09222, EC 3.1.1.45). Catalysed by carboxymethylenebutenolidase: TUM20985_25980.
